Organism: Parasutterella excrementihominis YIT 11859
Category: Metabolite Pathway / Metabolic
Propagated by homology from SMP0002120

Description
2-oxoglutarate dehydrogenase complex is consisted of oxoglutarate decarboxylase, dihydrolipoyl succinyltransferase and dihydrolipoyl dehydrogenase), which is a rate-limiting enzyme of the citric acid cycle (TCA cycle) in prokaryote. The reaction that catalyzed by 2-oxoglutarate dehydrogenase complex can be generalized as 2-oxoglutarate + coenzyme A + NAD+ → succinyl-CoA + CO2 + NADH. During the OGDHC reaction cycle, 2-oxoglutarate is bound and decarboxylated by E1(o), a thiamin-diphosphate cofactor containing enzyme. The succinyl group is transferred to the lipoyl domain of E2(o) where it is carried to the active site and transferred to coenzyme A, forming succinyl-CoA. During this transfer the lipoyl group is reduced to dihydrolipoyl. The succinyl-CoA is released and the lipoyl domain of E2(o) is oxidized by E3 via transfer of protons to NAD, forming NADH and regenerating the lipoyl group back to lipoyllysine for another cycle. Under aerobic growth conditions the OGDHC not only catalyzes a key reaction in the TCA cycle, it also provides succinyl-CoA for methionine and lysine biosynthesis, the latter pathway also leading to peptidoglycan biosynthesis. The synthesis of the OGDHC is repressed by anaerobiosis and is also subject to glucose repression. It is induced by aerobic growth on acetate. (EcoCyc)

Compounds and other labels in the diagram
a [2-oxoglutarate dehydrogenase E2 protein] N6-dihydrolipoyl-L-lysine; a [2-oxoglutarate dehydrogenase E2 protein] N6-lipoyl-L-lysine; a [2-oxoglutarate dehydrogenase E2 protein] N6-S-succinyldihydrolipoyl-L-lysine; Carbon dioxide; Coenzyme A; Hydrogen Ion; NAD; NADH; Oxoglutaric acid; Succinyl-CoA

Pathway: 2-Oxoglutarate Decarboxylation to Succinyl-CoA (SMP0331047, PW336744)